# Biosynthesis of various antibiotics - Halanaerobium hydrogeniformans
KEGG pathway has00998
Organism: Halanaerobium hydrogeniformans (Prokaryotes > Bacteria > Clostridia > Halanaerobium)
Derived from the reference map by orthology, which does not show that the pathway is active here.
Class: Metabolism > Biosynthesis of other secondary metabolites

## Reactions
Anthraniloyl-CoA => 2-Methylquinolin-4-ol. Anthraniloyl-CoA + 2 Malonyl-CoA <=> 2-Methylquinolin-4-ol + 3 CO2 + 3 CoA (R12049, EC 2.3.1.-). Catalysed by acyl carrier protein: Halsa_1549.
Phosphoenolpyruvate <=> 3-Phosphonopyruvate (R00661, EC 5.4.2.9). Catalysed by phosphoenolpyruvate phosphomutase / 2-hydroxyethylphosphonate cytidylyltransferase: Halsa_0038.
3-Phosphonopyruvate => Phosphonoacetaldehyde. 3-Phosphonopyruvate <=> Phosphonoacetaldehyde + CO2 (R04053, EC 4.1.1.82). Catalysed by phosphonopyruvate decarboxylase: Halsa_0039.
2-Hydroxyethylphosphonate => Cytidine 5'-{[hydroxy(2-hydroxyethyl)phosphonoyl]phosphate}. 2-Hydroxyethylphosphonate + CTP <=> Cytidine 5'-{[hydroxy(2-hydroxyethyl)phosphonoyl]phosphate} + Diphosphate (R12498, EC 2.7.7.104). Catalysed by phosphoenolpyruvate phosphomutase / 2-hydroxyethylphosphonate cytidylyltransferase: Halsa_0038.
